Selenocysteinyl-tRNA(Sec) biosynthesis in Candidatus Nitrosotenuis uzonensis

Class: Aminoacyl-tRNA biosynthesis. Proteins placed by automatic annotation (unreviewed entries).

Sub-pathway: L-seryl-tRNA(Sec) from L-serine and tRNA(Sec)
Step 1 of 1: serine--tRNA ligase (EC 6.1.1.11). Genes: serS (NITUZ_40362, V6AU04)
  tRNA(Sec) + L-serine + ATP = L-seryl-tRNA(Sec) + AMP + diphosphate + H(+) [RHEA:42580]
  tRNA(Ser) + L-serine + ATP = L-seryl-tRNA(Ser) + AMP + diphosphate + H(+) [RHEA:12292]
